Pathway: Sesquiterpenoid and triterpenoid biosynthesis - Poriferisphaera corsica
KEGG pathway pcor00909
Organism: Poriferisphaera corsica (Prokaryotes > Bacteria > Planctomycetota > Poriferisphaera)
Derived from the reference map by orthology, which does not show that the pathway is active here.
Class: Metabolism > Metabolism of terpenoids and polyketides

Reactions
- Squalene <=> Diploptene (R07322, EC 5.4.99.17). Catalysed by squalene-hopene/tetraprenyl-beta-curcumene cyclase: shc (KS4_02460).
- Squalene => Diplopterol. Squalene + H2O <=> Diplopterol (R07323, EC 4.2.1.129). Catalysed by squalene-hopene/tetraprenyl-beta-curcumene cyclase: shc.
